alpha-Linolenic acid metabolism - Anastrepha obliqua (West Indian fruit fly)
KEGG pathway aoq00592
Organism: Anastrepha obliqua (West Indian fruit fly) (Eukaryotes > Animals > Insects > Diptera)
Genes are placed on KEGG's reference pathway by orthology. The organism may not use every step.
Only part of this genome's gene assignments is listed here.
Class: Metabolism > Lipid metabolism

Reactions
- OPC8-CoA => trans-2-Enoyl-OPC8-CoA. OPC8-CoA + FAD <=> trans-2-Enoyl-OPC8-CoA + FADH2 (R07888, EC 1.3.3.6). Catalysed by acyl-CoA oxidase: 129246472, 129249073.
- OPC6-CoA => trans-2-Enoyl-OPC6-CoA. OPC6-CoA + FAD <=> trans-2-Enoyl-OPC6-CoA + FADH2 (R07892, EC 1.3.3.6). Catalysed by acyl-CoA oxidase: 129246472, 129249073.
- OPC4-CoA => trans-2-Enoyl-OPC4-CoA. OPC4-CoA + FAD <=> trans-2-Enoyl-OPC4-CoA + FADH2 (R07896, EC 1.3.3.6). Catalysed by acyl-CoA oxidase: 129246472, 129249073.
- Phosphatidylcholine => (9Z,12Z,15Z)-Octadecatrienoic acid. Phosphatidylcholine + H2O <=> 1-Acyl-sn-glycero-3-phosphocholine + (9Z,12Z,15Z)-Octadecatrienoic acid (R07859, EC 3.1.1.4). Catalysed by secretory phospholipase A2: 129239243; calcium-independent phospholipase A2: 129241076, 129241211.
